Organism: Mus musculus
Source: Rat Genome Database disease ontology annotations
Evidence codes: ISO sequence orthology

Genes annotated directly (1):
- Rnf13 (ring finger protein 13): ISO from OMIM; ISO from ClinVar PMID:25741868

Disease: developmental and epileptic encephalopathy 73
A developmental and epileptic encephalopathy characterized by onset in the months of life of refractory seizures, profound developmental delay, failure to thrive, hypotonia, and are unable to walk, speak, or feed properly that has material basis in heterozygous mutation in the RNF13 gene on chromosome 3q25.1.
Identifier: DOID:0112209
Synonyms: DEE73; early infantile epileptic encephalopathy 73; EIEE73; RNF13-related condition
Parent terms: is a early infantile epileptic encephalopathy; is a autosomal dominant disease; is a developmental and epileptic encephalopathy
